CDHR2: predicted functional interactions
Reactome functional interaction network. Organism: Homo sapiens.

CDHR2 has a predicted functional interaction (classifier score) with CDHR5 (0.95).